1,4-dihydroxy-2-naphthoate biosynthesis in Halonotius aquaticus

Class: Quinol/quinone metabolism. Proteins placed by automatic annotation (unreviewed entries).

Sub-pathway: 1,4-dihydroxy-2-naphthoate from chorismate
Step 2 of 7: 2-succinyl-5-enolpyruvyl-6-hydroxy-3-cyclohexene-1-carboxylic-acid synthase (EC 2.2.1.9). Genes: menD (DM826_00815, A0A3A6QG99)
  isochorismate + 2-oxoglutarate + H(+) = 5-enolpyruvoyl-6-hydroxy-2-succinyl-cyclohex-3-ene-1-carboxylate + CO2 [RHEA:25593]
Step 4 of 7: o-succinylbenzoate synthase (EC 4.2.1.113). Genes: menC (DM826_01650, A0A3A6PYI2)
  (1R,6R)-6-hydroxy-2-succinyl-cyclohexa-2,4-diene-1-carboxylate = 2-succinylbenzoate + H2O [RHEA:10196]
Step 6 of 7: 1,4-dihydroxy-2-naphthoyl-CoA synthase (EC 4.1.3.36). Genes: menB (DM826_00675, A0A3A6Q163)
  2-succinylbenzoyl-CoA + H(+) = 1,4-dihydroxy-2-naphthoyl-CoA + H2O [RHEA:26562]
